Stimuli-sensing channels

Organism: Caenorhabditis elegans
Source: Reactome R-CEL-2672351

Inferred computationally, by protein orthology, from the curated human pathway; names of forms and residue numbers follow that pathway's proteins.

References, PMID: 22277752, 21932071, 18391176, 12907679, 16219661, 15728426, 22934072, 19783045, 19278523, 16460286, 20807551, 11904445

Part of: Ion channel transport
Sub-pathways:
- TRP channels

Steps, following the curated links (steps without a link are placed after those that make their inputs):

Reaction 1: ASIC trimers bind H+
Inputs: H+ [extracellular region] + ASIC trimers [plasma membrane]
Outputs: ASIC trimers:H+ [plasma membrane]
Where:
  ASIC trimers = any of ASIC1 trimer, ASIC2 trimer, ASIC3 trimer, ASIC5 trimer
  ASIC1 trimer = complex of 3 acd-5
  ASIC2 trimer = complex of 3 Homologues of ASIC2
  Homologues of ASIC2 = any of acd-3, flr-1, acd-5, delm-1, acd-2, acd-1, delm-2, acd-4
  ASIC3 trimer = complex of 3 Homologues of ASIC3
  Homologues of ASIC3 = any of acd-3, flr-1, acd-5, delm-1, acd-2, acd-1, delm-2, acd-4
  ASIC5 trimer = complex of 3 Homologues of ASIC5
  Homologues of ASIC5 = any of acd-3, flr-1, acd-5, delm-1, acd-2, acd-1, delm-2, acd-4
  ASIC trimers:H+ = any of ASIC1 trimer:H+, ASIC2 trimer:H+, ASIC3 trimer:H+, ASIC5 trimer:H+
  ASIC1 trimer:H+ = complex of H+, 3 acd-5
  ASIC2 trimer:H+ = complex of H+, 3 Homologues of ASIC2
  ASIC3 trimer:H+ = complex of 3 Homologues of ASIC3, H+
  ASIC5 trimer:H+ = complex of 3 Homologues of ASIC5, H+
References, PMID: 18662336, 9037075, 22277752, 21932071, 8626462, 10767424, 9744806, 11588175, 9571199
Leads to: step 2

Reaction 2: ASIC trimers:H+ transport extracellular Na+ to cytosol
Inputs: Na+ [extracellular region]
Outputs: Na+ [cytosol]
Catalyst: ASIC trimers:H+ [plasma membrane], pH-gated monoatomic ion channel activity
Inhibitors (-): NSAID [extracellular region] | Homologues of ASIC4 [plasma membrane] | amiloride [extracellular region]
Where:
  NSAID = non-steroidal anti-inflammatory drug
  Homologues of ASIC4 = any of acd-3, flr-1, acd-5, delm-1, acd-2, acd-1, delm-2, acd-4
  amiloride = amiloride [Guide to Pharmacology:2421]
References, PMID: 18662336, 9037075, 22277752, 21932071, 8626462, 10767424, 9744806, 11588175, 9571199

Reaction 3: ASICs bind STOML3, (STOM)
Inputs: ASIC trimers:H+ + STOML3, (STOM)
Outputs: ASIC trimers:H+:STOML3,(STOM)
Takes place in: plasma membrane
Where:
  STOML3, (STOM) = any of Homologues of STOML3, mec-2
  Homologues of STOML3 = any of sto-1, unc-1, sto-4, mec-2, unc-24, sto-6
  ASIC trimers:H+:STOML3,(STOM) = complex of ASIC trimers:H+, STOML3, (STOM)
References, PMID: 25483283, 17942620, 26443885, 15471860, 10383825, 22773952

Reaction 4: CLCN7:OSTM1 exchanges Cl- for H+
Inputs: H+ [cytosol] + Cl- [lysosomal lumen]
Outputs: H+ [lysosomal lumen] + Cl- [cytosol]
Catalyst: CLCN7:OSTM1 [lysosomal membrane], antiporter activity
Where:
  CLCN7:OSTM1 = complex of clh-6, cup-15
References, PMID: 21527911, 14584882, 16813530, 18449189, 19953639

Reaction 5: CLCN1/2/KA/KB transport cytosolic Cl- to extracellular region
Inputs: Cl- [cytosol]
Outputs: Cl- [extracellular region]
Catalyst: CLCN1/2/KA/KB [plasma membrane], voltage-gated chloride channel activity
Where:
  CLCN1/2/KA/KB = any of Homologues of CLCN1, CLCN2 (clh-3)
  Homologues of CLCN1 = any of clh-1, clh-2, clh-4, CLCN1 (clh-3)
References, PMID: 16849430, 8544406, 11734858, 10831588, 8112288, 8041726, 18310267, 11687798, 20538786, 7795595, 15044642, 19153159, 8533761, 1379744

Reaction 6: SLC17A3-2 transports cytosolic urate to extracellular region
Inputs: urate [cytosol]
Outputs: urate [extracellular region]
Catalyst: Homologues of SLC17A3(1-498) [plasma membrane], urate transmembrane transporter activity
Where:
  urate = 7,9-dihydro-1H-purine-2,6,8(3H)-trione
  Homologues of SLC17A3(1-498) = any of slc-17.8(1-498), slc-17.6(1-498), slc-17.5(1-498), cima-1, slc-17.3(1-498), SLC17A3(1-498) (slc-17.2), slc-17.9(1-498), slc-17.7(1-498), slc-17.4(1-498)
References, PMID: 20810651

Reaction 7: TTYH1 transports cytosolic Cl- to extracellular region
Inputs: Cl- [cytosol]
Outputs: Cl- [extracellular region]
Catalyst: ttyh-1 [plasma membrane], chloride channel activity
References, PMID: 15010458, 10950931, 16219661

Reaction 8: RAF1:SGK:TSC22D3:WPP ubiquitinates SCNN channels
Inputs: ATP [cytosol] + SCNN channels [plasma membrane] + 6 ubiquitin [cytosol]
Outputs: ADP [cytosol] + Pi [plasma membrane] + Ub-SCNN channels [plasma membrane]
Catalyst: RAF1:SGK:TSC22D3:WPP [cytosol], ubiquitin-protein transferase activity (active unit: WPP1/NEDD4L) (EC 6.3.2.19)
Activated by: WNK4 (mom-4) [cytosol]
Where:
  SCNN channels = complex of Homologues of SCNN1G, Homologues of SCNN1B, SCNN1A/1D
  Homologues of SCNN1G = any of del-5, asic-1, deg-1, mec-4, mec-10(1-649), del-4, unc-105(1-649), del-9, del-1, egas-4, unc-8, asic-2, egas-2, egas-1, egas-3
  Homologues of SCNN1B = any of del-5, asic-1, deg-1, mec-4, mec-10(1-640), del-4, unc-105(1-640), del-9, del-1, egas-4, unc-8, asic-2, egas-2, egas-1, egas-3
  SCNN1A/1D = any of del-1, Homologues of SCNN1D
  Homologues of SCNN1D = any of del-5, asic-1, deg-1, mec-4, mec-10(1-802), del-4, unc-105(1-802), del-9, del-1, egas-4, unc-8, asic-2, egas-2, egas-1, egas-3
  ubiquitin = any of UBB(1-76) (F52C6.3), UBB(77-152) (F52C6.3), UBB(153-228) (F52C6.3), Homologues of UBC(1-76), Homologues of UBC(77-152), Homologues of UBC(153-228), Homologues of UBC(229-304), Homologues of UBC(305-380), Homologues of UBC(381-456), Homologues of UBC(457-532), Homologues of UBC(533-608), Homologues of UBC(609-684)
  Homologues of UBC(1-76) = any of ubq-1, ubq-2
  Homologues of UBC(77-152) = any of ubq-1, ubq-2
  Homologues of UBC(153-228) = any of ubq-1, ubq-2
  Homologues of UBC(229-304) = any of ubq-1, ubq-2
  Homologues of UBC(305-380) = any of ubq-1, ubq-2
  Homologues of UBC(381-456) = any of ubq-1, ubq-2
  Homologues of UBC(457-532) = any of ubq-1, ubq-2
  Homologues of UBC(533-608) = any of ubq-1, ubq-2
  Homologues of UBC(609-684) = any of ubq-1, ubq-2
  Ub-SCNN channels = complex of Ub-SCNN1A/SCNN1D, Homologues of SCNN1B, Homologues of Ub-SCNN1G
  Ub-SCNN1A/SCNN1D = any of del-1 {ubiquitinylated lysine}, Homologues of SCNN1D
  Homologues of Ub-SCNN1G = any of del-5 {ubiquitinylated lysine}, asic-1 {ubiquitinylated lysine}, deg-1 {ubiquitinylated lysine}, mec-4 {ubiquitinylated lysine}, Ub-SCNN1G (mec-10), del-4 {ubiquitinylated lysine}, unc-105(1-649) {ubiquitinylated lysine}, del-9 {ubiquitinylated lysine}, del-1 {ubiquitinylated lysine}, egas-4 {ubiquitinylated lysine}, unc-8 {ubiquitinylated lysine}, asic-2 {ubiquitinylated lysine}, egas-2 {ubiquitinylated lysine}, egas-1 {ubiquitinylated lysine}, egas-3 {ubiquitinylated lysine}
  Ub-SCNN1G (mec-10): with ubiquitinylated lysine
  RAF1:SGK:TSC22D3:WPP = complex of tsct-1, RAF1 (lin-45), SGK1/2/3, WPP1/NEDD4L
  SGK1/2/3 = any of SGK1 (sgk-1), SGK2 (sgk-1), SGK3 (sgk-1)
  WPP1/NEDD4L = any of NEDD4L (Y92H12A.2), wwp-1
References, PMID: 10642508, 19380724, 10720933, 20525693, 17381423

Reaction 9: TTYH2/3 transport cytosolic Cl- to extracellular region
Inputs: Cl- [cytosol]
Outputs: Cl- [extracellular region]
Catalyst: ttyh-1 [plasma membrane], chloride channel activity
Activated by: Ca2+ [cytosol]
References, PMID: 15010458, 16219661

Reaction 10: SLC9B2 exchanges Na+ for H+
Inputs: Na+ [mitochondrial intermembrane space] + H+ [mitochondrial matrix]
Outputs: Na+ [mitochondrial matrix] + H+ [mitochondrial intermembrane space]
Catalyst: SLC9B2 dimer [mitochondrial inner membrane], sodium:proton antiporter activity (active unit: slc-9b.1(1-537))
Where:
  SLC9B2 dimer = complex of 2 slc-9b.1(1-537)
References, PMID: 28071645, 18000046, 18508966, 8383669, 28154142

Reaction 11: ASIC3 channel blockers bind ASIC3 trimer
Inputs: ASIC3 channel blockers [extracellular region] + ASIC3 trimer [plasma membrane]
Outputs: ASIC3 trimer:ASIC3 channel blockers [plasma membrane]
Where:
  ASIC3 channel blockers = any of amiloride, aspirin, GP-45840, FUT-175
  aspirin = aspirin [Guide to Pharmacology:4139]
  GP-45840 = diclofenac [Guide to Pharmacology:2714]
  FUT-175 = nafamostat [Guide to Pharmacology:4262]
  ASIC3 trimer:ASIC3 channel blockers = complex of ASIC3 channel blockers, ASIC3 trimer
References, PMID: 12393854, 11588175

Reaction 12: ANOs transport cytosolic Cl- to extracellular region
Inputs: Cl- [cytosol]
Outputs: Cl- [extracellular region]
Catalyst: anoh-2 [plasma membrane], chloride channel activity
Activated by: Ca2+ [cytosol]
References, PMID: 22946059, 21984732, 18724360, 22090471, 20006941

Reaction 13: BESTs transport cytosolic Cl- to extracellular region
Inputs: Cl- [cytosol]
Outputs: Cl- [extracellular region]
Catalyst: BESTs [plasma membrane], chloride channel activity
Activated by: Ca2+ [cytosol]
Where:
  BESTs = any of Homologues of BEST1, Homologues of BEST2, Homologues of BEST3, best-23
  Homologues of BEST1 = any of best-10(1-585), BEST1 (C09B9.85), best-19(1-585), best-4, best-3, best-11(1-585), best-25(1-585), best-26(1-585), best-12(1-585), best-8, best-5, best-18(1-585), best-24(1-585), BEST1 (best-1), best-2, best-6, best-7, best-14(1-585), best-15(1-585), best-17(1-585), best-22(1-585), best-16(1-585), best-20(1-585), best-21(1-585)
  Homologues of BEST2 = any of best-10(1-509), BEST2 (C09B9.85), best-19(1-509), best-4, best-3, best-11(1-509), best-25(1-509), best-26(1-509), best-12(1-509), best-8, best-5, best-18(1-509), best-24(1-509), BEST2 (best-1), best-2, best-6, best-7, best-14(1-509), best-15(1-509), best-17(1-509), best-22(1-509), best-16(1-509), best-20(1-509), best-21(1-509)
  Homologues of BEST3 = any of best-10(1-668), BEST3 (C09B9.85), best-19(1-668), best-4, best-3, best-11(1-668), best-25(1-668), best-26(1-668), best-12(1-668), best-8, best-5, best-18(1-668), best-24(1-668), BEST3 (best-1), best-2, best-6, best-7, best-14(1-668), best-15(1-668), best-17(1-668), best-22(1-668), best-16(1-668), best-20(1-668), best-21(1-668)
References, PMID: 9700209, 9662395, 12907679, 11904445

Reaction 14: SCNN channels transport extracellular Na+ to cytosol
Inputs: Na+ [extracellular region]
Outputs: Na+ [cytosol]
Catalyst: SCNN channels [plasma membrane], ligand-gated sodium channel activity
Inhibitors (-): amiloride [extracellular region]
References, PMID: 9719863, 28790369

Reaction 15: BESTs transport cytosolic HCO3- to extracellular region
Inputs: HCO3- [cytosol]
Outputs: HCO3- [extracellular region]
Catalyst: BESTs [plasma membrane], bicarbonate transmembrane transporter activity
Where:
  HCO3- = hydrogencarbonate
References, PMID: 18400985

Reaction 16: SLC9B1/C2 exchange Na+ for H+
Inputs: H+ [cytosol] + Na+ [extracellular region]
Outputs: H+ [extracellular region] + Na+ [cytosol]
Catalyst: Homologues of SLC9B1 [plasma membrane], sodium:proton antiporter activity
Where:
  Homologues of SLC9B1 = any of SLC9B1 (F41E7.2), slc-9b.1(1-515), slc-9b.2
References, PMID: 16850186

Reaction 17: SLC17A3-1 cotransports extracellular Na+ and Pi to cytosol
Inputs: Pi [cytosol] + Na+ [cytosol]
Outputs: Na+ [endoplasmic reticulum lumen] + Pi [endoplasmic reticulum lumen]
Catalyst: Homologues of SLC17A3 [endoplasmic reticulum membrane], sodium:phosphate symporter activity
Where:
  Homologues of SLC17A3 = any of slc-17.8(1-420), slc-17.6(1-420), slc-17.5(1-420), cima-1, slc-17.3(1-420), SLC17A3 (slc-17.2), slc-17.9(1-420), slc-17.7(1-420), slc-17.4(1-420)
References, PMID: 15505377

Reaction 18: CLCN4/5/6 exchange Cl- for H+
Inputs: H+ [cytosol] + Cl- [endosome lumen]
Outputs: H+ [endosome lumen] + Cl- [cytosol]
Catalyst: clh-5 [endosome membrane], antiporter activity
References, PMID: 10564087, 20466723, 18063579

Genes (sub-pathways included) (98): C09B9.85, F13B12.3, F41E7.2, F52C6.3, Y92H12A.2, acd-1, acd-2, acd-3, acd-4, acd-5, anoh-2, asic-1, asic-2, best-1, best-10, best-11, best-12, best-14, best-15, best-16, best-17, best-18, best-19, best-2, best-20, best-21, best-22, best-23, best-24, best-25, best-26, best-3, best-4, best-5, best-6, best-7, best-8, ced-11, cima-1, clh-1, clh-2, clh-3, clh-4, clh-5, clh-6, cup-15, cup-5, deg-1, del-1, del-4, del-5, del-9, delm-1, delm-2, egas-1, egas-2, egas-3, egas-4, flr-1, gon-2, gtl-1, gtl-2, lin-45, mec-10, mec-2, mec-4, mom-4, ocr-1, ocr-2, ocr-3, ocr-4, sgk-1, slc-17.2, slc-17.3, slc-17.4, slc-17.5, slc-17.6, slc-17.7, slc-17.8, slc-17.9, slc-9B.1, slc-9B.2, spe-41, sto-1, sto-4, sto-6, trp-1, trp-2, trpl-2, tsct-1, ttyh-1, ubq-1, ubq-2, unc-1, unc-105, unc-24, unc-8, wwp-1